Molybdopterin biosynthesis in Cotesia typhae

Class: Cofactor biosynthesis. Proteins placed by automatic annotation (unreviewed entries).

Member: molybdopterin synthase (EC 2.8.1.12). Genes: Mocs2 (G9C98_004190, A0A8J5QMI9)
  2 [molybdopterin-synthase sulfur-carrier protein]-C-terminal-Gly-aminoethanethioate + cyclic pyranopterin phosphate + H2O = molybdopterin + 2 [molybdopterin-synthase sulfur-carrier protein]-C-terminal Gly-Gly + 2 H(+) [RHEA:26333]
Member: molybdopterin molybdotransferase (EC 2.10.1.1); molybdopterin adenylyltransferase (EC 2.7.7.75). Genes: G9C98_007836 (A0A8J5QLH0)
  adenylyl-molybdopterin + molybdate = Mo-molybdopterin + AMP + H(+) [RHEA:35047]
  molybdopterin + ATP + H(+) = adenylyl-molybdopterin + diphosphate [RHEA:31331]
